DAZ1: predicted functional interactions
Reactome functional interaction network. Organism: Homo sapiens.

DAZ1 has a predicted functional interaction (classifier score) with BOLL (0.96), DAZL (0.94).